# Redox homeostasis > thiol-based redox regulation > thioredoxin activities > Z-type thioredoxin

Organism: Aquilegia oxysepala
Source: MapMan bin assignment (PLAZA 5.0)

Genes assigned to this bin (1):
- Aqoxy1G00370

Identifier: 10.4.3.7
Parent bin: Redox homeostasis > thiol-based redox regulation > thioredoxin activities
